# STAT5B
Organism: Homo sapiens

Predicted complexes listed under this subunit:
- TLR2, STAT5A, STAT5B [hu.MAP3]
- TLR2, STAT5A, STAT5B, ADAM32 [hu.MAP2]
- STAT5B, STK32C, RMC1, SWAP70 [Havugimana2012]